Organism: Chlorobium limicola. Proteins placed by automatic annotation (unreviewed entries).

Sub-pathway: protein N(6)-(lipoyl)lysine from octanoyl-[acyl-carrier-protein]
Step 2 of 2: lipoyl synthase (EC 2.8.1.8). Genes: lipA (ASB62_03850, A0A101JPE3)
  [[Fe-S] cluster scaffold protein carrying a second [4Fe-4S](2+) cluster] + N(6)-octanoyl-L-lysyl-[protein] + 2 oxidized [2Fe-2S]-[ferredoxin] + 2 S-adenosyl-L-methionine + 4 H(+) = [[Fe-S] cluster scaffold protein] + N(6)-[(R)-dihydrolipoyl]-L-lysyl-[protein] + 4 Fe(3+) + 2 hydrogen sulfide + 2 5'-deoxyadenosine + 2 L-methionine + 2 reduced [2Fe-2S]-[ferredoxin] [RHEA:16585]

Pathway: protein lipoylation via endogenous pathway (protein modification) in Chlorobium limicola.
